Pathway: Selenocompound metabolism - Vibrio atlanticus
KEGG pathway vsp00450
Organism: Vibrio atlanticus (Prokaryotes > Bacteria > other Gammaproteobacteria > Vibrio)
The steps and any description are KEGG's general ones. This genome's genes are matched to them by orthology.
Class: Metabolism > Metabolism of other amino acids

[Reactions]
L-Selenocysteine => L-Alanine + Hydrogen selenide. L-Selenocysteine + Reduced acceptor <=> Hydrogen selenide + L-Alanine + Acceptor (R03599, EC 4.4.1.16). Catalysed by cysteine desulfurase / selenocysteine lyase: VS_1905.
Selenate => Adenylyl selenate. ATP + Selenate <=> Diphosphate + Adenylyl selenate (R04929, EC 2.7.7.4). Catalysed by sulfate adenylyltransferase subunit 1: VS_2788; sulfate adenylyltransferase subunit 2: VS_2789.
L-Selenocysteine => L-Selenocystathionine. O-Phosphorylhomoserine + L-Selenocysteine <=> L-Selenocystathionine + Orthophosphate (R04944, EC 2.5.1.48). Catalysed by cystathionine gamma-synthase: VS_2894.
L-Selenocystathionine => Selenohomocysteine. L-Selenocystathionine + H2O <=> Selenohomocysteine + Ammonia + Pyruvate (R04941, EC 4.4.1.13). Catalysed by cysteine-S-conjugate beta-lyase: VS_1982; cysteine-S-conjugate beta-lyase: VS_II1466.
Selenohomocysteine => L-Selenomethionine. Selenohomocysteine + 5-Methyltetrahydropteroyltri-L-glutamate <=> L-Selenomethionine + Tetrahydropteroyltri-L-glutamate (R09365, EC 2.1.1.13, 2.1.1.14). Catalysed by 5-methyltetrahydrofolate--homocysteine methyltransferase: VS_0315; 5-methyltetrahydropteroyltriglutamate--homocysteine methyltransferase: VS_1145, VS_1282.
L-Selenomethionine => Selenomethionyl-tRNA(Met). ATP + L-Selenomethionine + tRNA(Met) <=> AMP + Diphosphate + Selenomethionyl-tRNA(Met) (R04773, EC 6.1.1.10). Catalysed by methionyl-tRNA synthetase: VS_1009.
L-Selenocysteine => L-Selenocystathionine. O-Succinyl-L-homoserine + L-Selenocysteine <=> L-Selenocystathionine + Succinate (R04946, EC 2.5.1.48). Catalysed by cystathionine gamma-synthase: VS_2894.
Selenite => Hydrogen selenide. Hydrogen selenide + 3 NADP+ + 3 H2O <=> Selenite + 3 NADPH + 5 H+ (R03596, EC 1.8.1.9). Catalysed by thioredoxin reductase (NADPH): VS_1186.
Methylselenic acid => Methaneselenol. 2 NADPH + 2 H+ + Methylselenic acid <=> 2 NADP+ + 2 H2O + Methaneselenol (R09372, EC 1.8.1.9). Catalysed by thioredoxin reductase (NADPH): VS_1186.

[Compounds on the reference map, across all species]
Protein; L-Alanine; Hydrogen selenide; Dimethyl selenide; Selenophosphoric acid; L-Selenomethionine; Selenomethionyl-tRNA(Met); Selenite; Adenylyl selenate; L-Selenocysteine; Se-Methyl-L-selenocysteine; Se-Methylselenomethionine; gamma-Glutamyl-Se-methylselenocysteine; Selenate; Selenohomocysteine; L-Selenocystathionine; Methaneselenol; L-Seryl-tRNA(Sec); L-Selenocysteinyl-tRNA(Sec); O-Phosphoseryl-tRNA(Sec); Selenodiglutathione; Glutathioselenol; Trimethylselenonium; 1-Methylseleno-N-acetyl-D-galactosamine; Methylselenic acid; Methylselenopyruvate; Methylselenocysteine Se-oxide
